Organism: Sequoiadendron giganteum
Source: MapMan bin assignment (PLAZA 5.0)

Genes assigned to this bin (1):
- SEGI_23551

MapMan bin: Protein homeostasis > ubiquitin-proteasome system > 26S proteasome > 19S regulatory particle > non-ATPase components > regulatory component RPN12
Identifier: 19.2.5.2.2.11
Parent bin: Protein homeostasis > ubiquitin-proteasome system > 26S proteasome > 19S regulatory particle > non-ATPase components
